# Carbohydrate metabolism > mannose metabolism > phosphomannose isomerase (PMI)

Organism: Solanum tuberosum
Source: MapMan bin assignment (PLAZA 5.0)

Genes assigned to this bin (3):
- LOC102580489 (mannose-6-phosphate isomerase 1-like)
- LOC102602821 (mannose-6-phosphate isomerase 2-like)
- PGSC0003DMG400026392

Identifier: 3.6.1
Parent bin: Carbohydrate metabolism > mannose metabolism
